# Lactococcus petauri B1726

Carbohydrate-active enzymes of this genome, by CAZy family (locus or protein name [GenBank protein]).
Taxonomy ID: 1940789
Lineage: cellular organisms; Bacteria; Bacillati; Bacillota; Bacilli; Lactobacillales; Streptococcaceae; Lactococcus
Glycoside Hydrolases (GH) in 37 proteins; GlycosylTransferases (GT) in 30 proteins; Polysaccharide Lyases (PL) in 1 proteins; Carbohydrate Esterases (CE) in 3 proteins; Auxiliary Activitys (AA) in 1 proteins; Carbohydrate-Binding Modules (CBM) in 7 proteins

GH1
  lgb_01717 (Bglh_4) [UQU60934.1]
  lgb_00296 (BglA) [UQU59541.1]
  lgb_00549 (Bglh_2) [UQU59791.1]
  lgb_00297 (BglC) [UQU59542.1]
  lgb_00858 (Gmud_1) [UQU60096.1]
  lgb_01718 (Bglh_5) [UQU60935.1]
  lgb_00998 (Gmud_2) [UQU60236.1]
  lgb_00959 (Bglh_3) [UQU60197.1]
  lgb_00481 (Bglh_1) [UQU59723.1]
GH13
  lgb_00507 (MalL) [UQU59749.1]
  lgb_01287 (DexB) [UQU60524.1]
  lgb_01207 (TreA) [UQU60444.1]
GH18
  lgb_00997 [UQU60235.1]
GH18+CBM5
  lgb_01086 [UQU60324.1]
GH20
  lgb_01504 (StrH) [UQU60739.1]
GH23
  lgb_01532 [UQU60767.1]
GH24
  lgb_00718 [UQU59958.1]
GH25
  lgb_00689 [UQU59929.1]
  lgb_00140 [UQU59386.1]
GH25+CBM50+CBM50
  lgb_00743 [UQU59982.1]
GH32
  lgb_00376 (ScrB) [UQU59618.1]
GH35
  lgb_01411 (BgA) [UQU60646.1]
GH38
  lgb_00856 (Mngb_1) [UQU60094.1]
  lgb_00995 (Mngb_2) [UQU60233.1]
GH65
  lgb_00508 (MalP) [UQU59750.1]
GH73
  lgb_01715 [UQU60932.1]
  lgb_00691 (LytG) [UQU59931.1]
GH73+CBM50+CBM50
  lgb_00336 [UQU59579.1]
GH88
  lgb_01412 (UgL) [UQU60647.1]
GH125
  lgb_00996 [UQU60234.1]
GH154
  lgb_01404 [UQU60639.1]
GH170
  lgb_00565 [UQU59806.1]
  lgb_00933 [UQU60171.1]
  lgb_00970 [UQU60208.1]
GT2
  lgb_00132 (ArnC) [UQU59378.1]
  lgb_00949 (IcaA) [UQU60187.1]
  lgb_00135 (EpsH) [UQU59381.1]
  lgb_01477 [UQU60712.1]
  lgb_00527 (CsbB) [UQU59769.1]
  lgb_00124 [UQU59370.1]
  lgb_01616 [UQU60849.1]
  lgb_01955 (YkoT) [UQU61160.1]
  lgb_01870 [UQU61084.1]
GT2+GT4
  lgb_00129 [UQU59375.1]
GT4
  lgb_01895 [UQU61101.1]
  lgb_01168 (GtfA) [UQU60406.1]
  lgb_01894 (DgS) [UQU61100.1]
  lgb_00123 [UQU59369.1]
  lgb_00130 [UQU59376.1]
GT5
  lgb_01436 (GlgA) [UQU60671.1]
GT8
  lgb_01167 (GtfB) [UQU60405.1]
GT28
  lgb_00442 (MurG) [UQU59684.1]
GT35
  lgb_01435 (GlgP) [UQU60670.1]
GT51
  lgb_00303 (Pona_1) [UQU59547.1]
  lgb_00263 (Mtga_2) [UQU59508.1]
  lgb_00150 (Mtga_1) [UQU59396.1]
  lgb_00338 (Pona_2) [UQU59581.1]
GT113
  lgb_01169 (Gtf3) [UQU60407.1]
GT119
  lgb_00365 (FtsW) [UQU59607.1]
  lgb_00617 (MrdB) [UQU59857.1]
GTnc
  lgb_00134 [UQU59380.1]
  lgb_00131 [UQU59377.1]
  lgb_00790 [UQU60028.1]
PL8
  lgb_01413 [UQU60648.1]
CE4
  lgb_01508 (PdaC) [UQU60743.1]
CE9
  lgb_00652 (Agaa_1) [UQU59892.1]
  lgb_01456 (Agaa_2) [UQU60691.1]
AA10
  lgb_01087 [UQU60325.1]
CBM34+GH13
  lgb_01434 (ApU) [UQU60669.1]
  lgb_00506 (BbmA) [UQU59748.1]
CBM48+GH13
  lgb_01899 (GlgB) [UQU61105.1]
CBM50
  lgb_01270 (Btud_5) [UQU60507.1]